Organism: Saccharum spontaneum
Source: MapMan bin assignment (PLAZA 5.0)

Genes assigned to this bin (3):
- Sspon.01G0019920-1A
- Sspon.01G0019920-2B
- Sspon.01G0019920-3D

MapMan bin: Cytoskeleton organisation > actin and tubulin folding > Prefoldin co-chaperone complex > component PFD5
Identifier: 20.3.2.5
Parent bin: Cytoskeleton organisation > actin and tubulin folding > Prefoldin co-chaperone complex
